Pathway: Peptidoglycan biosynthesis - Dysgonomonas sp. HDW5A
KEGG pathway dys00550
Organism: Dysgonomonas sp. HDW5A (Prokaryotes > Bacteria > Bacteroidota > Dysgonomonas)
Derived from the reference map by orthology, which does not show that the pathway is active here.
Class: Metabolism > Glycan biosynthesis and metabolism

Peptidoglycan is a macromolecule made of long aminosugar strands cross-linked by short peptides. It forms the cell wall in bacteria surrounding the cytoplasmic membrane. The glycan strands are typically comprised of repeating N-acetylglucosamine (GlcNAc) and N-acetylmuramic acid (MurNAc) disaccharides. Each MurNAc is linked to a peptide of three to five amino acid residues. Disaccharide subunits are first assembled on the cytoplasmic side of the bacterial membrane on a polyisoprenoid anchor (lipid I and II). Polymerization of disaccharide subunits by transglycosylases and cross-linking of glycan strands by transpeptidases occur on the other side of the membrane. Bacterial cell wall biosynthesis inhibitors form a major class of antibiotics.

Reactions:
* UDP-N-acetyl-alpha-D-glucosamine => UDP-N-acetyl-3-(1-carboxyvinyl)-D-glucosamine. Phosphoenolpyruvate + UDP-N-acetyl-alpha-D-glucosamine <=> UDP-N-acetyl-3-(1-carboxyvinyl)-D-glucosamine + Orthophosphate (R00660, EC 2.5.1.7). Catalysed by UDP-N-acetylglucosamine 1-carboxyvinyltransferase: murA (G7050_16220).
* UDP-N-acetyl-3-(1-carboxyvinyl)-D-glucosamine => UDP-N-acetylmuramate. UDP-N-acetylmuramate + NAD+ <=> UDP-N-acetyl-3-(1-carboxyvinyl)-D-glucosamine + NADH + H+ (R03191, EC 1.3.1.98). Catalysed by UDP-N-acetylmuramate dehydrogenase: murB (G7050_16215).
* UDP-N-acetylmuramate => UDP-N-acetylmuramoyl-L-alanine. ATP + UDP-N-acetylmuramate + L-Alanine <=> ADP + Orthophosphate + UDP-N-acetylmuramoyl-L-alanine (R03193, EC 6.3.2.8). Catalysed by UDP-N-acetylmuramate--alanine ligase: G7050_03880.
* UDP-N-acetylmuramoyl-L-alanine => UDP-N-acetylmuramoyl-L-alanyl-D-glutamate. ATP + UDP-N-acetylmuramoyl-L-alanine + D-Glutamate <=> ADP + Orthophosphate + UDP-N-acetylmuramoyl-L-alanyl-D-glutamate (R02783, EC 6.3.2.9). Catalysed by UDP-N-acetylmuramoylalanine--D-glutamate ligase: murD (G7050_03895).
* UDP-N-acetylmuramoyl-L-alanyl-gamma-D-glutamyl-L-lysine + D-Alanyl-D-alanine => UDPMurNAc(oyl-L-Ala-D-gamma-Glu-L-Lys-D-Ala-D-Ala). ATP + UDP-N-acetylmuramoyl-L-alanyl-gamma-D-glutamyl-L-lysine + D-Alanyl-D-alanine <=> ADP + Orthophosphate + UDPMurNAc(oyl-L-Ala-D-gamma-Glu-L-Lys-D-Ala-D-Ala) (R04573, EC 6.3.2.10). Catalysed by Alr-MurF fusion protein: G7050_07350; UDP-N-acetylmuramoyl-tripeptide--D-alanyl-D-alanine ligase: G7050_08080.
* UDPMurNAc(oyl-L-Ala-D-gamma-Glu-L-Lys-D-Ala-D-Ala) + di-trans,poly-cis-Undecaprenyl phosphate => MurAc(oyl-L-Ala-D-gamma-Glu-L-Lys-D-Ala-D-Ala)-diphospho-undecaprenol. UDPMurNAc(oyl-L-Ala-D-gamma-Glu-L-Lys-D-Ala-D-Ala) + di-trans,poly-cis-Undecaprenyl phosphate <=> UMP + MurAc(oyl-L-Ala-D-gamma-Glu-L-Lys-D-Ala-D-Ala)-diphospho-undecaprenol (R05629, EC 2.7.8.13). Catalysed by phospho-N-acetylmuramoyl-pentapeptide-transferase: G7050_03900.
* MurAc(oyl-L-Ala-D-gamma-Glu-L-Lys-D-Ala-D-Ala)-diphospho-undecaprenol => Undecaprenyl-diphospho-N-acetylmuramoyl-(N-acetylglucosamine)-L-alanyl-gamma-D-glutamyl-L-lysyl-D-alanyl-D-alanine. MurAc(oyl-L-Ala-D-gamma-Glu-L-Lys-D-Ala-D-Ala)-diphospho-undecaprenol + UDP-N-acetyl-alpha-D-glucosamine <=> Undecaprenyl-diphospho-N-acetylmuramoyl-(N-acetylglucosamine)-L-alanyl-gamma-D-glutamyl-L-lysyl-D-alanyl-D-alanine + UDP (R05662, EC 2.4.1.227). Catalysed by UDP-N-acetylglucosamine--N-acetylmuramyl-(pentapeptide) pyrophosphoryl-undecaprenol N-acetylglucosamine transferase: murG (G7050_03885).
* UDP-N-acetylmuramoyl-L-alanyl-D-glutamate => UDP-N-acetylmuramoyl-L-alanyl-gamma-D-glutamyl-meso-2,6-diaminopimelate. ATP + UDP-N-acetylmuramoyl-L-alanyl-D-glutamate + meso-2,6-Diaminoheptanedioate <=> ADP + Orthophosphate + UDP-N-acetylmuramoyl-L-alanyl-gamma-D-glutamyl-meso-2,6-diaminopimelate (R02788, EC 6.3.2.13). Catalysed by UDP-N-acetylmuramoyl-L-alanyl-D-glutamate--2,6-diaminopimelate ligase: G7050_03905.
* UDP-N-acetylmuramoyl-L-alanyl-gamma-D-glutamyl-meso-2,6-diaminopimelate + D-Alanyl-D-alanine => UDP-N-acetylmuramoyl-L-alanyl-D-glutamyl-6-carboxy-L-lysyl-D-alanyl-D-alanine. ATP + UDP-N-acetylmuramoyl-L-alanyl-gamma-D-glutamyl-meso-2,6-diaminopimelate + D-Alanyl-D-alanine <=> ADP + Orthophosphate + UDP-N-acetylmuramoyl-L-alanyl-D-glutamyl-6-carboxy-L-lysyl-D-alanyl-D-alanine (R04617, EC 6.3.2.10). Catalysed by Alr-MurF fusion protein: G7050_07350; UDP-N-acetylmuramoyl-tripeptide--D-alanyl-D-alanine ligase: G7050_08080.
* UDP-N-acetylmuramoyl-L-alanyl-D-glutamyl-6-carboxy-L-lysyl-D-alanyl-D-alanine + di-trans,poly-cis-Undecaprenyl phosphate => Undecaprenyl-diphospho-N-acetylmuramoyl-L-alanyl-D-glutamyl-meso-2,6-diaminopimeloyl-D-alanyl-D-alanine. UDP-N-acetylmuramoyl-L-alanyl-D-glutamyl-6-carboxy-L-lysyl-D-alanyl-D-alanine + di-trans,poly-cis-Undecaprenyl phosphate <=> UMP + Undecaprenyl-diphospho-N-acetylmuramoyl-L-alanyl-D-glutamyl-meso-2,6-diaminopimeloyl-D-alanyl-D-alanine (R05630, EC 2.7.8.13). Catalysed by phospho-N-acetylmuramoyl-pentapeptide-transferase: G7050_03900.
* Undecaprenyl-diphospho-N-acetylmuramoyl-L-alanyl-D-glutamyl-meso-2,6-diaminopimeloyl-D-alanyl-D-alanine => Undecaprenyl-diphospho-N-acetylmuramoyl-(N-acetylglucosamine)-L-alanyl-D-glutamyl-meso-2,6-diaminopimeloyl-D-alanyl-D-alanine. Undecaprenyl-diphospho-N-acetylmuramoyl-L-alanyl-D-glutamyl-meso-2,6-diaminopimeloyl-D-alanyl-D-alanine + UDP-N-acetyl-alpha-D-glucosamine <=> Undecaprenyl-diphospho-N-acetylmuramoyl-(N-acetylglucosamine)-L-alanyl-D-glutamyl-meso-2,6-diaminopimeloyl-D-alanyl-D-alanine + UDP (R05032, EC 2.4.1.227). Catalysed by UDP-N-acetylglucosamine--N-acetylmuramyl-(pentapeptide) pyrophosphoryl-undecaprenol N-acetylglucosamine transferase: murG.
* UDP-N-acetyl-3-(1-carboxyvinyl)-D-glucosamine => UDP-N-acetylmuramate. UDP-N-acetylmuramate + NADP+ <=> UDP-N-acetyl-3-(1-carboxyvinyl)-D-glucosamine + NADPH + H+ (R03192, EC 1.3.1.98). Catalysed by UDP-N-acetylmuramate dehydrogenase: murB.
* D-Alanine <=> D-Alanyl-D-alanine. ATP + 2 D-Alanine <=> ADP + Orthophosphate + D-Alanyl-D-alanine (R01150, EC 6.3.2.4). Catalysed by D-alanine-D-alanine ligase: G7050_09535.
* di-trans,poly-cis-Undecaprenol => di-trans,poly-cis-Undecaprenyl phosphate. ATP + di-trans,poly-cis-Undecaprenol <=> ADP + di-trans,poly-cis-Undecaprenyl phosphate (R05626, EC 2.7.1.66). Catalysed by undecaprenol kinase: G7050_08165.
* trans,trans-Farnesyl diphosphate => di-trans,poly-cis-Undecaprenyl diphosphate. trans,trans-Farnesyl diphosphate + 8 Isopentenyl diphosphate <=> di-trans,poly-cis-Undecaprenyl diphosphate + 8 Diphosphate (R06447, EC 2.5.1.31). Catalysed by undecaprenyl diphosphate synthase: G7050_06535.
* di-trans,poly-cis-Undecaprenyl diphosphate => di-trans,poly-cis-Undecaprenyl phosphate. di-trans,poly-cis-Undecaprenyl diphosphate + H2O <=> di-trans,poly-cis-Undecaprenyl phosphate + Orthophosphate (R05627, EC 3.6.1.27). Catalysed by undecaprenyl-diphosphatase: G7050_09095; undecaprenyl-diphosphatase: G7050_02155, G7050_11975.

Other genes on the map:
* mtgA (G7050_04405): monofunctional biosynthetic peptidoglycan transglycosylase [K03814; EC 2.4.99.28]
* G7050_04360: penicillin-binding protein [K05366; EC 2.4.99.28, 3.4.16.4]
* G7050_10125: penicillin-binding protein [K05366; EC 2.4.99.28, 3.4.16.4]
* pbpC (G7050_04055): penicillin-binding protein 1C [K05367; EC 2.4.99.28]
* mrdA (G7050_15580): penicillin-binding protein 2 [K05515; EC 3.4.16.4]
* G7050_03910: transpeptidase family protein [K03587; EC 3.4.16.4]
* dacB (G7050_06020): D-alanyl-D-alanine carboxypeptidase/D-alanyl-D-alanine-endopeptidase [K07259; EC 3.4.16.4, 3.4.21.-]
